Organism: Escherichia coli O83:H1 str. NRG 857C. Proteins placed by automatic annotation (unreviewed entries).

Sub-pathway: L-glutamate 5-semialdehyde from L-glutamate
Step 1 of 2: glutamate 5-kinase (EC 2.7.2.11). Genes: proB (NRG857_01315, A0A0H3EG55)
  L-glutamate + ATP = L-glutamyl 5-phosphate + ADP [RHEA:14877]
Step 2 of 2: glutamate-5-semialdehyde dehydrogenase (EC 1.2.1.41). Genes: proA (NRG857_01320, A0A0H3EDW1)
  L-glutamate 5-semialdehyde + phosphate + NADP(+) = L-glutamyl 5-phosphate + NADPH + H(+) [RHEA:19541]

Sub-pathway: L-proline from L-glutamate 5-semialdehyde
Step 1 of 1: pyrroline-5-carboxylate reductase (EC 1.5.1.2). Genes: proC (NRG857_01800, A0A0H3EDW0)
  L-proline + NAD(+) = (S)-1-pyrroline-5-carboxylate + NADH + 2 H(+) [RHEA:14105]
  L-proline + NADP(+) = (S)-1-pyrroline-5-carboxylate + NADPH + 2 H(+) [RHEA:14109]

Pathway: L-proline biosynthesis (amino-acid biosynthesis) in Escherichia coli O83:H1 str. NRG 857C.
